Molybdopterin biosynthesis in Chitinophaga jiangningensis

Class: Cofactor biosynthesis. Proteins placed by automatic annotation (unreviewed entries).

Member: molybdopterin molybdotransferase (EC 2.10.1.1). Genes: SAMN05444266_101870 (A0A1M6X335)
  adenylyl-molybdopterin + molybdate = Mo-molybdopterin + AMP + H(+) [RHEA:35047]
Member: GTP 3',8-cyclase (EC 4.1.99.22). Genes: SAMN05444266_101876 (A0A1M6X3H2)
  GTP + AH2 + S-adenosyl-L-methionine = (8S)-3',8-cyclo-7,8-dihydroguanosine 5'-triphosphate + 5'-deoxyadenosine + L-methionine + A + H(+) [RHEA:49576]
Member: cyclic pyranopterin monophosphate synthase (EC 4.6.1.17). Genes: SAMN05444266_101871 (A0A1M6X2T3)
  (8S)-3',8-cyclo-7,8-dihydroguanosine 5'-triphosphate = cyclic pyranopterin phosphate + diphosphate [RHEA:49580]
Other members. Genes: SAMN05444266_101874 (A0A1M6X394)
